Two-component system - Pseudothermotoga lettingae
KEGG pathway tle02020
Organism: Pseudothermotoga lettingae (Prokaryotes > Bacteria > Thermotogota > Pseudothermotoga)
Genes are placed on KEGG's reference pathway by orthology. The organism may not use every step.
Class: Environmental Information Processing > Signal transduction

Two-component signal transduction systems enable bacteria to sense, respond, and adapt to changes in their environment or in their intracellular state. Each two-component system consists of a sensor protein-histidine kinase (HK) and a response regulator (RR). In the prototypical two-component pathway, the sensor HK phosphorylates its own conserved His residue in response to a signal(s) in the environment. Subsequently, the phosphoryl group of HK is transferred onto a specific Asp residue on the RR. The activated RR can then effect changes in cellular physiology, often by regulating gene expression. Two-component pathways thus often enable cells to sense and respond to stimuli by inducing changes in transcription.

Interactions and regulation (reference wiring, genes placed by orthology)
- Key: -> activation, -| inhibition, => induced expression, =| repressed expression, --- binding, -+- dissociation, ..> indirect effect, -/- lost interaction, ... state change.
- Orthophosphate is linked to Tlet_0987 [phoR] (relation type not given)
- the complex of Tlet_0631 [cheA] + Tlet_0138 [mcp] group (Tlet_0138 [mcp], Tlet_0651 [mcp], Tlet_1737 [mcp], Tlet_1846 [mcp]) + Tlet_0174 [cheW]/Tlet_0630 [cheW] -> Tlet_0629 [cheY]; Tlet_0747 [cheB] (phosphorylation)
- Tlet_0747 [cheB] -| Tlet_0138 [mcp] group (demethylation)
- Tlet_1013 [cheR] -> Tlet_0138 [mcp] group (methylation)
- Tlet_0571 [lytS] -> Tlet_0572 [lytT] (phosphorylation)
- Tlet_0674 [flgM] -| Tlet_0617 [fliA]

Genes
- Tlet_0987: PAS/PAC sensor signal transduction histidine kinase [K07636; EC 2.7.13.3]
- Tlet_0141: Alkaline phosphatase [K01077; EC 3.1.3.1]
- Tlet_1583: Alkaline phosphatase [K01077; EC 3.1.3.1]
- Tlet_1702: phosphate binding protein [K02040]
- Tlet_0895: response regulator receiver protein [K07659]
- Tlet_0398: protease Do [K04771; EC 3.4.21.107]
- Tlet_0257: flagellin domain protein [K02406]
- Tlet_0617: RNA polymerase, sigma 28 subunit, FliA/WhiG [K02405]
- Tlet_1822: MotA/TolQ/ExbB proton channel [K02556]
- Tlet_0633: protein of unknown function DUF112 transmembrane [K07793]
- Tlet_1454: protein of unknown function DUF112 transmembrane [K07793]
- Tlet_1876: protein of unknown function DUF112 transmembrane [K07793]
- Tlet_0039: putative tricarboxylate transport protein TctB [K07794]
- Tlet_0634: hypothetical protein [K07794]
- Tlet_1455: putative tricarboxylic transport membrane protein [K07794]
- Tlet_1875: hypothetical protein [K07794]
- Tlet_0040: Uncharacterized protein UPF0065 [K07795]
- Tlet_0635: Uncharacterized protein UPF0065 [K07795]
- Tlet_0001: chromosomal replication initiator protein DnaA [K02313]
- Tlet_0836: Malate dehydrogenase (oxaloacetate-decarboxylating) [K00027; EC 1.1.1.38]
- Tlet_0571: signal transduction histidine kinase, LytS [K07704; EC 2.7.13.3]
- Tlet_0572: two component transcriptional regulator, LytTR family [K07705]
- Tlet_0669: carbon storage regulator, CsrA [K03563]
- Tlet_0896: glutamine synthetase, type I [K01915; EC 6.3.1.2]
- Tlet_2058: glutamine synthetase catalytic region [K01915; EC 6.3.1.2]
- Tlet_1556: 3-oxoacid CoA-transferase, A subunit [K01034; EC 2.8.3.8, 2.8.3.9]
- Tlet_1555: 3-oxoacid CoA-transferase, B subunit [K01035; EC 2.8.3.8, 2.8.3.9]
- Tlet_1558: short chain fatty acid transporter [K02106]
- Tlet_1557: acetyl-CoA acetyltransferase [K00626; EC 2.3.1.9]
- Tlet_0660: sigma-54 DNA-binding domain protein [K03092]
- Tlet_1013: Protein-glutamate O-methyltransferase [K00575; EC 2.1.1.80]
- Tlet_0138: methyl-accepting chemotaxis sensory transducer [K03406]
- Tlet_0651: methyl-accepting chemotaxis sensory transducer [K03406]
- Tlet_1737: methyl-accepting chemotaxis sensory transducer [K03406]
- Tlet_1846: methyl-accepting chemotaxis sensory transducer [K03406]
- Tlet_0174: putative CheW protein [K03408]
- Tlet_0630: putative CheW protein [K03408]
- Tlet_0631: CheA signal transduction histidine kinase [K03407; EC 2.7.13.3]
- Tlet_0629: response regulator receiver protein [K03413]
- Tlet_0747: response regulator receiver modulated CheB methylesterase [K03412; EC 3.1.1.61, 3.5.1.44]
- Tlet_0054: TRAP dicarboxylate transporter-DctP subunit [K11688]
- Tlet_1451: TRAP dicarboxylate transporter-DctP subunit [K11688]
- Tlet_0053: Tripartite ATP-independent periplasmic transporter DctQ component [K11689]
- Tlet_0052: TRAP dicarboxylate transporter, DctM subunit [K11690]
- Tlet_1989: polysaccharide export protein [K01991]
- Tlet_0885: UDP-N-acetylglucosamine 2-epimerase [K01791; EC 5.1.3.14]
- Tlet_0674: putative anti-sigma-28 factor, FlgM [K02398]
